MapMan bin: Multi-process regulation > SnRK1-kinase regulatory system > SnRK1 protein kinase complex > regulatory subunit beta
Species: Eucalyptus grandis
Database: MapMan bin assignment (PLAZA 5.0)
Identifier: 27.3.1.2
Parent bin: Multi-process regulation > SnRK1-kinase regulatory system > SnRK1 protein kinase complex

Genes assigned to this bin (4):
- LOC104428145 (SNF1-related protein kinase regulatory subunit beta-2)
- LOC104456599 (SNF1-related protein kinase regulatory subunit beta-2)
- LOC104421633 (SNF1-related protein kinase regulatory subunit beta-3)
- LOC104421418 (SNF1-related protein kinase regulatory subunit beta-1)
